EMBL GEMs Clostridium saccharobutylicum DSM 13864: Inorganic Ion Transport and Metabolism
Organism: Clostridium saccharobutylicum DSM 13864
27 reactions and 15 genes.
The model file names no subsystems; reactions are grouped by the subsystem or pathway that their identifiers have in BiGG, VMH, KEGG or MetaCyc, so a group may be only a fragment of its pathway.

reaction | equation | compartment | EC | gene rule | PMID
CA2t3pp: Calcium (Ca+2) transport out via proton antiport (periplasm) | Calcium [cytosol] + H+ [periplasm] → H+ [cytosol] + Calcium [periplasm] | several | - | cax | -
CAt6pp: Calcium / sodium antiporter (1:1) | Calcium [cytosol] + Sodium [periplasm] ⇌ Sodium [cytosol] + Calcium [periplasm] | several | - | CLSA_RS11970 | -
CLt3_2pp: Chloride transport out via proton antiport (2:1) (periplasm) | H+ [cytosol] + 2 Chloride [periplasm] → 2 Chloride [cytosol] + H+ [periplasm] | several | - | CLSA_RS15755 | -
CU1Opp: Cuprous Oxidase (Cu+1) | 4 Cu+ + 4 H+ + O2 → 4 Cu2+ + 2 H2O | periplasm | 1.16.3 | CLSA_RS08350 | -
CU2tpp: Copper transport in via permease (no H+) | Cu2+ [periplasm] → Cu2+ [cytosol] | several | - | zupT | -
ENTERES: Enterochelin Esterase | Enterochelin + 3 H2O → 3 2,3-dihydroxybenzoylserine + 3 H+ | cytosol | 3.1.1 | - | -
Kt2pp: Potassium transport in via proton symport (periplasm) | H+ [periplasm] + Potassium [periplasm] → H+ [cytosol] + Potassium [cytosol] | several | - | CLSA_RS15480 | -
MG2uabcpp: Magnesium (Mg+2) ABC transporter (ubtake, periplasm) | ATP [cytosol] + H2O [cytosol] + Magnesium [periplasm] → ADP [cytosol] + H+ [cytosol] + Magnesium [cytosol] + Phosphate [cytosol] | several | 3.6.3.2 | CLSA_RS01680 or CLSA_RS11335 | -
MOBDabcpp: Molybdate transport via ABC system (periplasm) | ATP [cytosol] + H2O [cytosol] + Molybdate [periplasm] → ADP [cytosol] + H+ [cytosol] + Molybdate [cytosol] + Phosphate [cytosol] | several | 3.6.3.29 | CLSA_RS18730 and cysT and CLSA_RS18745 and WP_041716365.1 | -
NAt3_2pp: Sodium proton antiporter (H:NA is 2) (periplasm) | Sodium [cytosol] + 2 H+ [periplasm] → 2 H+ [cytosol] + Sodium [periplasm] | several | - | nhaA | -
NH4tpp: Ammonia reversible transport (periplasm) | Ammonium [periplasm] ⇌ Ammonium [cytosol] | several | - | none (spontaneous) | -
NI2t3pp: Nickle (Ni+2) transport out via proton antiport (periplasm) | Nickel [cytosol] + H+ [periplasm] → H+ [cytosol] + Nickel [periplasm] | several | - | CLSA_RS13395 | -
O2tpp: O2 transport via diffusion (periplasm) | O2 [periplasm] ⇌ O2 [cytosol] | several | - | none (spontaneous) | -
SO4t2pp: Sulfate transport in via proton symport (periplasm to cytoplasm) | H+ [periplasm] + Sulfate [periplasm] → H+ [cytosol] + Sulfate [cytosol] | several | - | CLSA_RS21505 | -
SULabcpp: Sulfate transport via ABC system (periplasm) | ATP [cytosol] + H2O [cytosol] + Sulfate [periplasm] → ADP [cytosol] + H+ [cytosol] + Phosphate [cytosol] + Sulfate [cytosol] | several | 3.6.3.25 | CLSA_RS18730 and cysT and CLSA_RS18745 and WP_041716365.1 | -
TSULabcpp: Thiosulfate transport via ABC system (periplasm) | ATP [cytosol] + H2O [cytosol] + Thiosulfate [periplasm] → ADP [cytosol] + H+ [cytosol] + Phosphate [cytosol] + Thiosulfate [cytosol] | several | 3.6.3.25 | CLSA_RS18730 and cysT and CLSA_RS18745 and WP_041716365.1 | -
CD2t3pp: Cadmium (Cd+2) transport out via proton antiport (periplasm) | Cadmium [cytosol] + H+ [periplasm] → H+ [cytosol] + Cadmium [periplasm] | several | - | CLSA_RS13395 | -
CD2tpp: Cadmium (+2) transport in via permease (no H+) | Cadmium [periplasm] → Cadmium [cytosol] | several | - | zupT | -
COBALT2t3pp: Cobalt (Co+2) transport out via proton antiport (periplasm) | Co2+ [cytosol] + H+ [periplasm] → H+ [cytosol] + Co2+ [periplasm] | several | - | CLSA_RS13395 | -
COBALT2tpp: Cobalt transport in via permease (no H+) | Co2+ [periplasm] → Co2+ [cytosol] | several | - | zupT | -
FE2t3pp: Iron (Fe+2) transport out via proton antiport (periplasm) | Fe2+ [cytosol] + H+ [periplasm] → H+ [cytosol] + Fe2+ [periplasm] | several | - | CLSA_RS13395 | -
FE2tpp: Iron (+2) transport in via permease (no H+) | Fe2+ [periplasm] → Fe2+ [cytosol] | several | - | zupT | -
FEROpp: Ferroxidase | 4 Fe2+ + 4 H+ + O2 → 4 Fe3+ + 2 H2O | periplasm | 1.16.3.1 | CLSA_RS08350 | -
MN2t3pp: Manganese (Mn+2) transport out via proton antiport (periplasm) | Mn2+ [cytosol] + H+ [periplasm] → H+ [cytosol] + Mn2+ [periplasm] | several | - | CLSA_RS13395 | -
MN2tpp: Manganese transport in via permease (no H+) | Mn2+ [periplasm] → Mn2+ [cytosol] | several | - | zupT | -
ZN2t3pp: Zinc (Zn+2) transport out via proton antiport (periplasm) | Zinc [cytosol] + H+ [periplasm] → H+ [cytosol] + Zinc [periplasm] | several | - | CLSA_RS13395 | -
ZN2tpp: Zinc transport in via permease (no H+) | Zinc [periplasm] → Zinc [cytosol] | several | - | zupT | -